Organism: Oryza sativa Kitaake
Source: MapMan bin assignment (PLAZA 5.0)

Genes assigned to this bin (3):
- OsKitaake05g119000
- OsKitaake06g258000
- OsKitaake08g027400

MapMan bin: Cellular respiration > oxidative phosphorylation > alternative NAD(P)H dehydrogenase activities > type-II NAD(P)H dehydrogenase activities > NAD(P)H dehydrogenase (NDB)
Identifier: 2.4.2.1.2
Parent bin: Cellular respiration > oxidative phosphorylation > alternative NAD(P)H dehydrogenase activities > type-II NAD(P)H dehydrogenase activities
